Merdicola_faecigallinarum_corn_gapFilled_adapted (ParkinsonLab/Chicken_microbiome): L-phenylalanine biosynthesis I
Organism: Candidatus Merdicola faecigallinarum
3 reactions and 1 gene.

- 2-Oxoglutarate + L-Tryptophan <=> L-Glutamate + Indolepyruvate in the cytosol. L-Tryptophan:2-oxoglutarate aminotransferase (EC 2.6.1.1, 2.6.1.57, 2.6.1.27), encoded by k141_181_36255_35191.
- 2-Oxoglutarate + L-Phenylalanine <=> L-Glutamate + Phenylpyruvate in the cytosol. L-Phenylalanine:2-oxoglutarate aminotransferase (EC 2.6.1.1, 2.6.1.57, 2.6.1.27), encoded by k141_181_36255_35191.
- 2-Oxoglutarate + 5-Hydroxy-L-tryptophan <=> L-Glutamate + 5-Hydroxyindolepyruvate in the cytosol. 5-Hydroxy-L-tryptophan:2-oxoglutarate aminotransferase (EC 2.6.1.1, 2.6.1.57, 2.6.1.27), encoded by k141_181_36255_35191.